Protein modification > phosphorylation > CMGC protein kinase superfamily > CK-II protein kinase heterodimer
Schrenkiella parvula, MapMan bin assignment (PLAZA 5.0)

Identifier: 18.4.3.9
Parent bin: Protein modification > phosphorylation > CMGC protein kinase superfamily
Child terms with annotated genes: Protein modification > phosphorylation > CMGC protein kinase superfamily > CK-II protein kinase heterodimer > catalytic subunit alpha (3); Protein modification > phosphorylation > CMGC protein kinase superfamily > CK-II protein kinase heterodimer > regulatory subunit beta (5)

Protein modification > phosphorylation > CMGC protein kinase superfamily > CK-II protein kinase heterodimer > catalytic subunit alpha (3):
Sp4g02090, Sp4g02100, Sp5g12100

Protein modification > phosphorylation > CMGC protein kinase superfamily > CK-II protein kinase heterodimer > regulatory subunit beta (5):
- Sp2g11890
- Sp4g26760
- Sp5g02950
- Sp5g31520
- Sp7g16500
